Polypeptide chain elongation in Camellia sinensis var. sinensis

Class: Protein biosynthesis. Proteins placed by automatic annotation (unreviewed entries).

Other members. Genes: TEA_004754 (A0A4S4EFH8), TEA_010856 (A0A4S4EQY4)
